One subsystem of AGORA2 Streptococcus danieliae NM51 B2 22, a genome-scale metabolic model of Streptococcus danieliae NM51 B2 22, version 2.01: 109 reactions and 65 genes.

1. 4-Hydroxybenzoate transport via proton symport
   4-hydroxybenzoate [extracellular space] + H+ [extracellular space] <-> 4-hydroxybenzoate [cytosol] + H+ [cytosol]

2. Acetaldehyde Reversible Transport
   Acetaldehyde [extracellular space] <-> Acetaldehyde [cytosol]

3. N-Acetyl-D-glucosamine transport via PEP:Pyr PTS, EC 2.7.1.69
   N-acetyl-D-glucosamine [extracellular space] + Phosphoenolpyruvate [cytosol] -> N-acetyl-D-glucosamine 6-phosphate(2-) [cytosol] + Pyruvate [cytosol]
   Genes: unknown gene and Streptococcus_danieliae_NM51_B2_22.RAST.CDS.1399 and unknown genes

4. acetate transporter
   Acetate [extracellular space] <-> Acetate [cytosol]

5. L-alanyl-L-aspartate transport via ABC system
   L-alanyl-L-aspartate [extracellular space] + ATP [cytosol] + H2O [cytosol] -> ADP [cytosol] + L-alanyl-L-aspartate [cytosol] + H+ [cytosol] + phosphate [cytosol]
   Genes: (Streptococcus_danieliae_NM51_B2_22.RAST.CDS.378 or Streptococcus_danieliae_NM51_B2_22.RAST.CDS.1507) or (Streptococcus_danieliae_NM51_B2_22.RAST.CDS.1505 or Streptococcus_danieliae_NM51_B2_22.RAST.CDS.380) or (Streptococcus_danieliae_NM51_B2_22.RAST.CDS.1506 or Streptococcus_danieliae_NM51_B2_22.RAST.CDS.379) or (Streptococcus_danieliae_NM51_B2_22.RAST.CDS.1503 or Streptococcus_danieliae_NM51_B2_22.RAST.CDS.382)

6. L-alanyl-L-glutamine transport via ABC system
   L-alanyl-L-glutamine [extracellular space] + ATP [cytosol] + H2O [cytosol] -> ADP [cytosol] + L-alanyl-L-glutamine [cytosol] + H+ [cytosol] + phosphate [cytosol]
   Genes: (Streptococcus_danieliae_NM51_B2_22.RAST.CDS.378 or Streptococcus_danieliae_NM51_B2_22.RAST.CDS.1507) or (Streptococcus_danieliae_NM51_B2_22.RAST.CDS.380 or Streptococcus_danieliae_NM51_B2_22.RAST.CDS.1505) or (Streptococcus_danieliae_NM51_B2_22.RAST.CDS.1506 or Streptococcus_danieliae_NM51_B2_22.RAST.CDS.379) or (Streptococcus_danieliae_NM51_B2_22.RAST.CDS.382 or Streptococcus_danieliae_NM51_B2_22.RAST.CDS.1503)

7. L-alanyl-L-glutamate transport via ABC system
   L-alanyl-L-glutamate [extracellular space] + ATP [cytosol] + H2O [cytosol] -> ADP [cytosol] + L-alanyl-L-glutamate [cytosol] + H+ [cytosol] + phosphate [cytosol]
   Genes: (Streptococcus_danieliae_NM51_B2_22.RAST.CDS.1507 or Streptococcus_danieliae_NM51_B2_22.RAST.CDS.378) or (Streptococcus_danieliae_NM51_B2_22.RAST.CDS.380 or Streptococcus_danieliae_NM51_B2_22.RAST.CDS.1505) or (Streptococcus_danieliae_NM51_B2_22.RAST.CDS.1506 or Streptococcus_danieliae_NM51_B2_22.RAST.CDS.379) or (Streptococcus_danieliae_NM51_B2_22.RAST.CDS.382 or Streptococcus_danieliae_NM51_B2_22.RAST.CDS.1503)

8. L-alanylglycine transport via ABC system
   L-alanylglycine [extracellular space] + ATP [cytosol] + H2O [cytosol] -> ADP [cytosol] + L-alanylglycine [cytosol] + H+ [cytosol] + phosphate [cytosol]
   Genes: (Streptococcus_danieliae_NM51_B2_22.RAST.CDS.1507 or Streptococcus_danieliae_NM51_B2_22.RAST.CDS.378) or (Streptococcus_danieliae_NM51_B2_22.RAST.CDS.1505 or Streptococcus_danieliae_NM51_B2_22.RAST.CDS.380) or (Streptococcus_danieliae_NM51_B2_22.RAST.CDS.379 or Streptococcus_danieliae_NM51_B2_22.RAST.CDS.1506) or (Streptococcus_danieliae_NM51_B2_22.RAST.CDS.1503 or Streptococcus_danieliae_NM51_B2_22.RAST.CDS.382)

9. L-alanyl-L-histidine transport via ABC system
   L-alanyl-L-histidine [extracellular space] + ATP [cytosol] + H2O [cytosol] -> ADP [cytosol] + L-alanyl-L-histidine [cytosol] + H+ [cytosol] + phosphate [cytosol]
   Genes: (Streptococcus_danieliae_NM51_B2_22.RAST.CDS.1507 or Streptococcus_danieliae_NM51_B2_22.RAST.CDS.378) or (Streptococcus_danieliae_NM51_B2_22.RAST.CDS.380 or Streptococcus_danieliae_NM51_B2_22.RAST.CDS.1505) or (Streptococcus_danieliae_NM51_B2_22.RAST.CDS.1506 or Streptococcus_danieliae_NM51_B2_22.RAST.CDS.379) or (Streptococcus_danieliae_NM51_B2_22.RAST.CDS.382 or Streptococcus_danieliae_NM51_B2_22.RAST.CDS.1503)

10. L-alanyl-L-leucine transport via ABC system
   L-alanyl-L-leucine [extracellular space] + ATP [cytosol] + H2O [cytosol] -> ADP [cytosol] + L-alanyl-L-leucine [cytosol] + H+ [cytosol] + phosphate [cytosol]
   Genes: (Streptococcus_danieliae_NM51_B2_22.RAST.CDS.378 or Streptococcus_danieliae_NM51_B2_22.RAST.CDS.1507) or (Streptococcus_danieliae_NM51_B2_22.RAST.CDS.1505 or Streptococcus_danieliae_NM51_B2_22.RAST.CDS.380) or (Streptococcus_danieliae_NM51_B2_22.RAST.CDS.379 or Streptococcus_danieliae_NM51_B2_22.RAST.CDS.1506) or (Streptococcus_danieliae_NM51_B2_22.RAST.CDS.382 or Streptococcus_danieliae_NM51_B2_22.RAST.CDS.1503)

11. L-alanyl-L-threonine transport via ABC system
   L-alanyl-L-threonine [extracellular space] + ATP [cytosol] + H2O [cytosol] -> ADP [cytosol] + L-alanyl-L-threonine [cytosol] + H+ [cytosol] + phosphate [cytosol]
   Genes: (Streptococcus_danieliae_NM51_B2_22.RAST.CDS.1507 or Streptococcus_danieliae_NM51_B2_22.RAST.CDS.378) or (Streptococcus_danieliae_NM51_B2_22.RAST.CDS.380 or Streptococcus_danieliae_NM51_B2_22.RAST.CDS.1505) or (Streptococcus_danieliae_NM51_B2_22.RAST.CDS.1506 or Streptococcus_danieliae_NM51_B2_22.RAST.CDS.379) or (Streptococcus_danieliae_NM51_B2_22.RAST.CDS.1503 or Streptococcus_danieliae_NM51_B2_22.RAST.CDS.382)

12. Alanine-Sodium symporter
   L-alanine [extracellular space] + Sodium [extracellular space] <-> L-alanine [cytosol] + Sodium [cytosol]
   Genes: Streptococcus_danieliae_NM51_B2_22.RAST.CDS.1734

13. arbutin transport via PEP:Pyr PTS
   Arbutin [extracellular space] + Phosphoenolpyruvate [cytosol] -> Arbutin 6-phosphate [cytosol] + Pyruvate [cytosol]
   Genes: (Streptococcus_danieliae_NM51_B2_22.RAST.CDS.364 or Streptococcus_danieliae_NM51_B2_22.RAST.CDS.1144) and Streptococcus_danieliae_NM51_B2_22.RAST.CDS.1399 and unknown gene and (Streptococcus_danieliae_NM51_B2_22.RAST.CDS.364 or Streptococcus_danieliae_NM51_B2_22.RAST.CDS.1144) and (Streptococcus_danieliae_NM51_B2_22.RAST.CDS.364 or Streptococcus_danieliae_NM51_B2_22.RAST.CDS.1144)

14. L-arabinose transport via ABC system, EC 3.6.3.17
   L-arabinose [extracellular space] + ATP [cytosol] + H2O [cytosol] -> ADP [cytosol] + L-arabinose [cytosol] + H+ [cytosol] + phosphate [cytosol]
   Genes: Streptococcus_danieliae_NM51_B2_22.RAST.CDS.1374

15. L arginine transport in via proton symport
   L-arginine [extracellular space] + H+ [extracellular space] -> L-arginine [cytosol] + H+ [cytosol]

16. Calcium transport via proton antiport, irreversible
   calcium(2+) [extracellular space] + H+ [cytosol] -> calcium(2+) [cytosol] + H+ [extracellular space]

17. cadmium transport out via ABC system, EC 3.6.3.3, 3.6.3.46
   ATP [cytosol] + Cadmium [cytosol] + H2O [cytosol] -> ADP [cytosol] + Cadmium [extracellular space] + H+ [cytosol] + phosphate [cytosol]
   Genes: Streptococcus_danieliae_NM51_B2_22.RAST.CDS.91

18. cadmium transport out via antiport, reversible
   Cadmium [cytosol] + H+ [extracellular space] + potassium [extracellular space] <-> Cadmium [extracellular space] + H+ [cytosol] + potassium [cytosol]
   Genes: Streptococcus_danieliae_NM51_B2_22.RAST.CDS.600

19. potassium transport via uniport reversible (facilitated diffusion)
   potassium [extracellular space] <-> potassium [cytosol]

20. potassium proton antiporter irreversible
   H+ [extracellular space] + potassium [cytosol] -> H+ [cytosol] + potassium [extracellular space]
   Genes: Streptococcus_danieliae_NM51_B2_22.RAST.CDS.1343 or Streptococcus_danieliae_NM51_B2_22.RAST.CDS.1342

21. Zinc transport out via antiport
   H+ [extracellular space] + potassium [extracellular space] + Zinc [cytosol] <-> H+ [cytosol] + potassium [cytosol] + Zinc [extracellular space]
   Genes: Streptococcus_danieliae_NM51_B2_22.RAST.CDS.600

22. zinc transport via ABC system, EC 3.6.3.5
   ATP [cytosol] + H2O [cytosol] + Zinc [extracellular space] -> ADP [cytosol] + H+ [cytosol] + phosphate [cytosol] + Zinc [cytosol]
   Genes: Streptococcus_danieliae_NM51_B2_22.RAST.CDS.893 and unknown gene and Streptococcus_danieliae_NM51_B2_22.RAST.CDS.894

23. L-cysteinylglycine transport via ABC system
   ATP [cytosol] + L-cysteinylglycine [extracellular space] + H2O [cytosol] -> ADP [cytosol] + L-cysteinylglycine [cytosol] + H+ [cytosol] + phosphate [cytosol]
   Genes: (Streptococcus_danieliae_NM51_B2_22.RAST.CDS.1507 or Streptococcus_danieliae_NM51_B2_22.RAST.CDS.378) or (Streptococcus_danieliae_NM51_B2_22.RAST.CDS.1505 or Streptococcus_danieliae_NM51_B2_22.RAST.CDS.380) or (Streptococcus_danieliae_NM51_B2_22.RAST.CDS.379 or Streptococcus_danieliae_NM51_B2_22.RAST.CDS.1506) or (Streptococcus_danieliae_NM51_B2_22.RAST.CDS.1503 or Streptococcus_danieliae_NM51_B2_22.RAST.CDS.382)

24. CO2 Transporter via Diffusion
   CO2 [extracellular space] <-> CO2 [cytosol]

25. cobalt transport in/out via permease (no H+)
   Co2+ [cytosol] <-> Co2+ [extracellular space]
   Genes: Streptococcus_danieliae_NM51_B2_22.RAST.CDS.1672

26. L-cysteine transport via ABC system, EC 3.6.3.21
   ATP [cytosol] + L-cysteine [extracellular space] + H2O [cytosol] -> ADP [cytosol] + L-cysteine [cytosol] + H+ [cytosol] + phosphate [cytosol]
   Genes: Streptococcus_danieliae_NM51_B2_22.RAST.CDS.636

27. L-cysteine reversible transport via proton symport
   L-cysteine [extracellular space] + H+ [extracellular space] <-> L-cysteine [cytosol] + H+ [cytosol]

28. M-diaminopimelic acid ABC transport
   meso-2,6-Diaminoheptanedioate [extracellular space] + ATP [cytosol] + H2O [cytosol] -> meso-2,6-Diaminoheptanedioate [cytosol] + ADP [cytosol] + H+ [cytosol] + phosphate [cytosol]

29. deoxyguanosine transport in via proton symport
   Deoxyguanosine [extracellular space] + H+ [extracellular space] -> Deoxyguanosine [cytosol] + H+ [cytosol]

30. D-Lactate Transport via Proton Symport
   H+ [extracellular space] + D-lactate [extracellular space] <-> H+ [cytosol] + D-lactate [cytosol]

31. Ethanolamine transport in via proton symport
   Ethanolamine [extracellular space] + H+ [extracellular space] -> Ethanolamine [cytosol] + H+ [cytosol]
   Genes: Streptococcus_danieliae_NM51_B2_22.RAST.CDS.569

32. ethanol reversible transport via proton symport
   Ethanol [extracellular space] + H+ [extracellular space] <-> Ethanol [cytosol] + H+ [cytosol]

33. iron (II) transport via ABC system
   ATP [cytosol] + Fe2+ [extracellular space] + H2O [cytosol] -> ADP [cytosol] + Fe2+ [cytosol] + H+ [cytosol] + phosphate [cytosol]

34. iron (III) transport via ABC system, EC 3.6.3.30
   ATP [cytosol] + Fe3+ [extracellular space] + H2O [cytosol] -> ADP [cytosol] + Fe3+ [cytosol] + H+ [cytosol] + phosphate [cytosol]

35. Folate Transport via Proton Symport
   Folate [extracellular space] + H+ [extracellular space] <-> Folate [cytosol] + H+ [cytosol]

36. formate transport via diffusion
   Formate [extracellular space] <-> Formate [cytosol]

37. D-fructose transport via PEP:Pyr PTS
   D-Fructose [extracellular space] + Phosphoenolpyruvate [cytosol] -> D-Fructose 1-phosphate [cytosol] + Pyruvate [cytosol]
   Genes: Streptococcus_danieliae_NM51_B2_22.RAST.CDS.743 and Streptococcus_danieliae_NM51_B2_22.RAST.CDS.743 and Streptococcus_danieliae_NM51_B2_22.RAST.CDS.743 and Streptococcus_danieliae_NM51_B2_22.RAST.CDS.1399 and unknown gene

38. Galactitol transport via PEP:Pyr PTS
   galactitol [extracellular space] + Phosphoenolpyruvate [cytosol] -> Galactitol 1-phosphate [cytosol] + Pyruvate [cytosol]
   Genes: Streptococcus_danieliae_NM51_B2_22.RAST.CDS.683 and unknown gene and Streptococcus_danieliae_NM51_B2_22.RAST.CDS.1399 and unknown genes

39. D-glucosamine transport via PEP:Pyr PTS
   D-Glucosamine [extracellular space] + Phosphoenolpyruvate [cytosol] -> D-Glucosamine 6-phosphate [cytosol] + Pyruvate [cytosol]
   Genes: unknown gene and Streptococcus_danieliae_NM51_B2_22.RAST.CDS.1399

40. D-glucose transport via ABC system, EC 3.6.3.17
   ATP [cytosol] + D-glucose [extracellular space] + H2O [cytosol] -> ADP [cytosol] + D-glucose [cytosol] + H+ [cytosol] + phosphate [cytosol]
   Genes: Streptococcus_danieliae_NM51_B2_22.RAST.CDS.1374

41. D-glucose transport via PEP:Pyr PTS
   D-glucose [extracellular space] + Phosphoenolpyruvate [cytosol] -> D-Glucose 6-phosphate [cytosol] + Pyruvate [cytosol]
   Genes: (unknown gene and Streptococcus_danieliae_NM51_B2_22.RAST.CDS.1399 and unknown genes or (Streptococcus_danieliae_NM51_B2_22.RAST.CDS.150 and Streptococcus_danieliae_NM51_B2_22.RAST.CDS.150)

42. L-glutamine transport via ABC system, EC 3.6.3.21
   ATP [cytosol] + L-glutamine [extracellular space] + H2O [cytosol] -> ADP [cytosol] + L-glutamine [cytosol] + H+ [cytosol] + phosphate [cytosol]
   Genes: Streptococcus_danieliae_NM51_B2_22.RAST.CDS.1694 and Streptococcus_danieliae_NM51_B2_22.RAST.CDS.1694 and (Streptococcus_danieliae_NM51_B2_22.RAST.CDS.314 or Streptococcus_danieliae_NM51_B2_22.RAST.CDS.1695)

43. Glycyl-L-asparagine transport via ABC system
   ATP [cytosol] + Glycyl-L-asparagine [extracellular space] + H2O [cytosol] -> ADP [cytosol] + Glycyl-L-asparagine [cytosol] + H+ [cytosol] + phosphate [cytosol]
   Genes: (Streptococcus_danieliae_NM51_B2_22.RAST.CDS.1507 or Streptococcus_danieliae_NM51_B2_22.RAST.CDS.378) or (Streptococcus_danieliae_NM51_B2_22.RAST.CDS.1505 or Streptococcus_danieliae_NM51_B2_22.RAST.CDS.380) or (Streptococcus_danieliae_NM51_B2_22.RAST.CDS.379 or Streptococcus_danieliae_NM51_B2_22.RAST.CDS.1506) or (Streptococcus_danieliae_NM51_B2_22.RAST.CDS.1503 or Streptococcus_danieliae_NM51_B2_22.RAST.CDS.382)

44. Glycyl-L-aspartate transport via ABC system
   ATP [cytosol] + Glycyl-L-aspartate [extracellular space] + H2O [cytosol] -> ADP [cytosol] + Glycyl-L-aspartate [cytosol] + H+ [cytosol] + phosphate [cytosol]
   Genes: (Streptococcus_danieliae_NM51_B2_22.RAST.CDS.1507 or Streptococcus_danieliae_NM51_B2_22.RAST.CDS.378) or (Streptococcus_danieliae_NM51_B2_22.RAST.CDS.1505 or Streptococcus_danieliae_NM51_B2_22.RAST.CDS.380) or (Streptococcus_danieliae_NM51_B2_22.RAST.CDS.379 or Streptococcus_danieliae_NM51_B2_22.RAST.CDS.1506) or (Streptococcus_danieliae_NM51_B2_22.RAST.CDS.382 or Streptococcus_danieliae_NM51_B2_22.RAST.CDS.1503)

45. Glycine betaine transport via ABC system
   ATP [cytosol] + glycine betaine [extracellular space] + H2O [cytosol] -> ADP [cytosol] + glycine betaine [cytosol] + H+ [cytosol] + phosphate [cytosol]
   Genes: Streptococcus_danieliae_NM51_B2_22.RAST.CDS.178

46. Gly-Cys ABC transporter
   ATP [cytosol] + Gly-Cys [extracellular space] + H2O [cytosol] -> ADP [cytosol] + Gly-Cys [cytosol] + H+ [cytosol] + phosphate [cytosol]
   Genes: (Streptococcus_danieliae_NM51_B2_22.RAST.CDS.378 or Streptococcus_danieliae_NM51_B2_22.RAST.CDS.1507) or (Streptococcus_danieliae_NM51_B2_22.RAST.CDS.380 or Streptococcus_danieliae_NM51_B2_22.RAST.CDS.1505) or (Streptococcus_danieliae_NM51_B2_22.RAST.CDS.379 or Streptococcus_danieliae_NM51_B2_22.RAST.CDS.1506) or (Streptococcus_danieliae_NM51_B2_22.RAST.CDS.382 or Streptococcus_danieliae_NM51_B2_22.RAST.CDS.1503)

47. Glycerol Transport via Channel
   Glycerol [cytosol] <-> Glycerol [extracellular space]
   Genes: Streptococcus_danieliae_NM51_B2_22.RAST.CDS.1418

48. Glycyl-L-glutamine transport via ABC system
   ATP [cytosol] + Glycyl-L-glutamine [extracellular space] + H2O [cytosol] -> ADP [cytosol] + Glycyl-L-glutamine [cytosol] + H+ [cytosol] + phosphate [cytosol]
   Genes: (Streptococcus_danieliae_NM51_B2_22.RAST.CDS.1507 or Streptococcus_danieliae_NM51_B2_22.RAST.CDS.378) or (Streptococcus_danieliae_NM51_B2_22.RAST.CDS.1505 or Streptococcus_danieliae_NM51_B2_22.RAST.CDS.380) or (Streptococcus_danieliae_NM51_B2_22.RAST.CDS.1506 or Streptococcus_danieliae_NM51_B2_22.RAST.CDS.379) or (Streptococcus_danieliae_NM51_B2_22.RAST.CDS.1503 or Streptococcus_danieliae_NM51_B2_22.RAST.CDS.382)

49. Glycyl-L-glutamate transport via ABC system
   ATP [cytosol] + Glycyl-L-glutamate [extracellular space] + H2O [cytosol] -> ADP [cytosol] + Glycyl-L-glutamate [cytosol] + H+ [cytosol] + phosphate [cytosol]
   Genes: (Streptococcus_danieliae_NM51_B2_22.RAST.CDS.1507 or Streptococcus_danieliae_NM51_B2_22.RAST.CDS.378) or (Streptococcus_danieliae_NM51_B2_22.RAST.CDS.1505 or Streptococcus_danieliae_NM51_B2_22.RAST.CDS.380) or (Streptococcus_danieliae_NM51_B2_22.RAST.CDS.379 or Streptococcus_danieliae_NM51_B2_22.RAST.CDS.1506) or (Streptococcus_danieliae_NM51_B2_22.RAST.CDS.1503 or Streptococcus_danieliae_NM51_B2_22.RAST.CDS.382)

50. Transport of Glycylleucine by the Apical Pept1 Amino Acid Transporters
   Glycylleucine [extracellular space] + H+ [extracellular space] -> Glycylleucine [cytosol] + H+ [cytosol]
   Genes: (Streptococcus_danieliae_NM51_B2_22.RAST.CDS.378 or Streptococcus_danieliae_NM51_B2_22.RAST.CDS.1507) or (Streptococcus_danieliae_NM51_B2_22.RAST.CDS.1505 or Streptococcus_danieliae_NM51_B2_22.RAST.CDS.380) or (Streptococcus_danieliae_NM51_B2_22.RAST.CDS.379 or Streptococcus_danieliae_NM51_B2_22.RAST.CDS.1506) or (Streptococcus_danieliae_NM51_B2_22.RAST.CDS.1503 or Streptococcus_danieliae_NM51_B2_22.RAST.CDS.382)

51. Glycyl-L-methionine transport via ABC system
   ATP [cytosol] + Glycyl-L-methionine [extracellular space] + H2O [cytosol] -> ADP [cytosol] + Glycyl-L-methionine [cytosol] + H+ [cytosol] + phosphate [cytosol]
   Genes: (Streptococcus_danieliae_NM51_B2_22.RAST.CDS.378 or Streptococcus_danieliae_NM51_B2_22.RAST.CDS.1507) or (Streptococcus_danieliae_NM51_B2_22.RAST.CDS.1505 or Streptococcus_danieliae_NM51_B2_22.RAST.CDS.380) or (Streptococcus_danieliae_NM51_B2_22.RAST.CDS.1506 or Streptococcus_danieliae_NM51_B2_22.RAST.CDS.379) or (Streptococcus_danieliae_NM51_B2_22.RAST.CDS.1503 or Streptococcus_danieliae_NM51_B2_22.RAST.CDS.382)

52. Glycyl-L-phenylalanine transport via ABC system
   ATP [cytosol] + Glycylphenylalanine [extracellular space] + H2O [cytosol] -> ADP [cytosol] + Glycylphenylalanine [cytosol] + H+ [cytosol] + phosphate [cytosol]
   Genes: (Streptococcus_danieliae_NM51_B2_22.RAST.CDS.378 or Streptococcus_danieliae_NM51_B2_22.RAST.CDS.1507) or (Streptococcus_danieliae_NM51_B2_22.RAST.CDS.380 or Streptococcus_danieliae_NM51_B2_22.RAST.CDS.1505) or (Streptococcus_danieliae_NM51_B2_22.RAST.CDS.1506 or Streptococcus_danieliae_NM51_B2_22.RAST.CDS.379) or (Streptococcus_danieliae_NM51_B2_22.RAST.CDS.1503 or Streptococcus_danieliae_NM51_B2_22.RAST.CDS.382)

53. Glycyl-L-proline transport via ABC system
   ATP [cytosol] + Glycylproline [extracellular space] + H2O [cytosol] -> ADP [cytosol] + Glycylproline [cytosol] + H+ [cytosol] + phosphate [cytosol]
   Genes: (Streptococcus_danieliae_NM51_B2_22.RAST.CDS.1507 or Streptococcus_danieliae_NM51_B2_22.RAST.CDS.378) or (Streptococcus_danieliae_NM51_B2_22.RAST.CDS.380 or Streptococcus_danieliae_NM51_B2_22.RAST.CDS.1505) or (Streptococcus_danieliae_NM51_B2_22.RAST.CDS.1506 or Streptococcus_danieliae_NM51_B2_22.RAST.CDS.379) or (Streptococcus_danieliae_NM51_B2_22.RAST.CDS.382 or Streptococcus_danieliae_NM51_B2_22.RAST.CDS.1503)

54. Glycyl-L-tyrosine transport via ABC system
   ATP [cytosol] + Glycyl-L-tyrosine [extracellular space] + H2O [cytosol] -> ADP [cytosol] + Glycyl-L-tyrosine [cytosol] + H+ [cytosol] + phosphate [cytosol]
   Genes: (Streptococcus_danieliae_NM51_B2_22.RAST.CDS.378 or Streptococcus_danieliae_NM51_B2_22.RAST.CDS.1507) or (Streptococcus_danieliae_NM51_B2_22.RAST.CDS.1505 or Streptococcus_danieliae_NM51_B2_22.RAST.CDS.380) or (Streptococcus_danieliae_NM51_B2_22.RAST.CDS.1506 or Streptococcus_danieliae_NM51_B2_22.RAST.CDS.379) or (Streptococcus_danieliae_NM51_B2_22.RAST.CDS.1503 or Streptococcus_danieliae_NM51_B2_22.RAST.CDS.382)

55. H2O Transport via Diffusion
   H2O [extracellular space] <-> H2O [cytosol]

56. Heme transport via ABC system, EC 3.6.3.41
   ATP [cytosol] + H2O [cytosol] + Protoheme [extracellular space] -> ADP [cytosol] + H+ [cytosol] + Protoheme [cytosol] + phosphate [cytosol]

57. Mercury (Hg+2) ABC transporter
   ATP [cytosol] + H2O [cytosol] + Hg2+ [cytosol] -> ADP [cytosol] + H+ [cytosol] + Hg2+ [extracellular space] + phosphate [cytosol]
   Genes: Streptococcus_danieliae_NM51_B2_22.RAST.CDS.91

58. L-histidine reversible transport via proton symport
   H+ [extracellular space] + L-histidine [extracellular space] <-> H+ [cytosol] + L-histidine [cytosol]

59. L-isoleucine transport via ABC system
   ATP [cytosol] + H2O [cytosol] + L-isoleucine [extracellular space] -> ADP [cytosol] + H+ [cytosol] + L-isoleucine [cytosol] + phosphate [cytosol]
   Genes: Streptococcus_danieliae_NM51_B2_22.RAST.CDS.465 or Streptococcus_danieliae_NM51_B2_22.RAST.CDS.463 or Streptococcus_danieliae_NM51_B2_22.RAST.CDS.464 or Streptococcus_danieliae_NM51_B2_22.RAST.CDS.462

60. L-isoleucine reversible transport via proton symport
   H+ [extracellular space] + L-isoleucine [extracellular space] <-> H+ [cytosol] + L-isoleucine [cytosol]
   Genes: Streptococcus_danieliae_NM51_B2_22.RAST.CDS.523

61. L-leucine transport via ABC system
   ATP [cytosol] + H2O [cytosol] + L-leucine [extracellular space] -> ADP [cytosol] + H+ [cytosol] + L-leucine [cytosol] + phosphate [cytosol]
   Genes: Streptococcus_danieliae_NM51_B2_22.RAST.CDS.465 or Streptococcus_danieliae_NM51_B2_22.RAST.CDS.463 or Streptococcus_danieliae_NM51_B2_22.RAST.CDS.464 or Streptococcus_danieliae_NM51_B2_22.RAST.CDS.462 or Streptococcus_danieliae_NM51_B2_22.RAST.CDS.461

62. L-leucine reversible transport via proton symport
   H+ [extracellular space] + L-leucine [extracellular space] <-> H+ [cytosol] + L-leucine [cytosol]
   Genes: Streptococcus_danieliae_NM51_B2_22.RAST.CDS.523

63. L-lysine transport via ABC system, EC 3.6.3.21
   ATP [cytosol] + H2O [cytosol] + L-lysine [extracellular space] -> ADP [cytosol] + H+ [cytosol] + L-lysine [cytosol] + phosphate [cytosol]

64. maltohexaose transport via ABC system
   ATP [cytosol] + H2O [cytosol] + Maltohexaose [extracellular space] -> ADP [cytosol] + H+ [cytosol] + Maltohexaose [cytosol] + phosphate [cytosol]
   Genes: Streptococcus_danieliae_NM51_B2_22.RAST.CDS.1473 or Streptococcus_danieliae_NM51_B2_22.RAST.CDS.1474 or Streptococcus_danieliae_NM51_B2_22.RAST.CDS.1470 or Streptococcus_danieliae_NM51_B2_22.RAST.CDS.1472

65. Maltotriose transport via ABC system, EC 3.6.3
   ATP [cytosol] + H2O [cytosol] + maltotriose [extracellular space] -> ADP [cytosol] + H+ [cytosol] + maltotriose [cytosol] + phosphate [cytosol]
   Genes: Streptococcus_danieliae_NM51_B2_22.RAST.CDS.1474 and Streptococcus_danieliae_NM51_B2_22.RAST.CDS.1473 and Streptococcus_danieliae_NM51_B2_22.RAST.CDS.1470 and Streptococcus_danieliae_NM51_B2_22.RAST.CDS.1472

66. maltose transport via ABC system, EC 3.6.3.19
   ATP [cytosol] + H2O [cytosol] + Maltose [extracellular space] -> ADP [cytosol] + H+ [cytosol] + Maltose [cytosol] + phosphate [cytosol]
   Genes: Streptococcus_danieliae_NM51_B2_22.RAST.CDS.1470 or Streptococcus_danieliae_NM51_B2_22.RAST.CDS.1374 or (Streptococcus_danieliae_NM51_B2_22.RAST.CDS.1474 and Streptococcus_danieliae_NM51_B2_22.RAST.CDS.1473 and Streptococcus_danieliae_NM51_B2_22.RAST.CDS.1472)

67. maltose transport via PEP:Pyr PTS
   Maltose [extracellular space] + Phosphoenolpyruvate [cytosol] -> Maltose 6-phosphate [cytosol] + Pyruvate [cytosol]
   Genes: Streptococcus_danieliae_NM51_B2_22.RAST.CDS.150 and Streptococcus_danieliae_NM51_B2_22.RAST.CDS.150 and unknown gene and Streptococcus_danieliae_NM51_B2_22.RAST.CDS.1399

68. mannose transport via ABC transporter
   ATP [cytosol] + H2O [cytosol] + D-Mannose [extracellular space] -> ADP [cytosol] + H+ [cytosol] + D-Mannose [cytosol] + phosphate [cytosol]

69. D-mannose transport via PEP:Pyr PTS
   D-Mannose [extracellular space] + Phosphoenolpyruvate [cytosol] -> D-Mannose 6-phosphate [cytosol] + Pyruvate [cytosol]
   Genes: Streptococcus_danieliae_NM51_B2_22.RAST.CDS.1389 or (Streptococcus_danieliae_NM51_B2_22.RAST.CDS.1388 and unknown gene and Streptococcus_danieliae_NM51_B2_22.RAST.CDS.1399 and Streptococcus_danieliae_NM51_B2_22.RAST.CDS.1387 and Streptococcus_danieliae_NM51_B2_22.RAST.CDS.1387)

70. L-methionyl-L-alanine transport via ABC system
   ATP [cytosol] + H2O [cytosol] + L-methionyl-L-alanine [extracellular space] -> ADP [cytosol] + H+ [cytosol] + L-methionyl-L-alanine [cytosol] + phosphate [cytosol]
   Genes: (Streptococcus_danieliae_NM51_B2_22.RAST.CDS.378 or Streptococcus_danieliae_NM51_B2_22.RAST.CDS.1507) or (Streptococcus_danieliae_NM51_B2_22.RAST.CDS.1505 or Streptococcus_danieliae_NM51_B2_22.RAST.CDS.380) or (Streptococcus_danieliae_NM51_B2_22.RAST.CDS.379 or Streptococcus_danieliae_NM51_B2_22.RAST.CDS.1506) or (Streptococcus_danieliae_NM51_B2_22.RAST.CDS.382 or Streptococcus_danieliae_NM51_B2_22.RAST.CDS.1503)

71. D-methionine transport via ABC system
   ATP [cytosol] + H2O [cytosol] + D-Methionine [extracellular space] -> ADP [cytosol] + H+ [cytosol] + D-Methionine [cytosol] + phosphate [cytosol]
   Genes: unknown gene and Streptococcus_danieliae_NM51_B2_22.RAST.CDS.640 and (Streptococcus_danieliae_NM51_B2_22.RAST.CDS.637 or Streptococcus_danieliae_NM51_B2_22.RAST.CDS.638)

72. L-methionine S-oxide transport via ABC system
   ATP [cytosol] + H2O [cytosol] + L-Methionine Sulfoxide [extracellular space] -> ADP [cytosol] + H+ [cytosol] + L-Methionine Sulfoxide [cytosol] + phosphate [cytosol]
   Genes: unknown gene and (Streptococcus_danieliae_NM51_B2_22.RAST.CDS.637 or Streptococcus_danieliae_NM51_B2_22.RAST.CDS.638) and Streptococcus_danieliae_NM51_B2_22.RAST.CDS.640

73. L-methionine R-oxide transport via ABC system
   ATP [cytosol] + H2O [cytosol] + L-methionine-R-sulfoxide [extracellular space] -> ADP [cytosol] + H+ [cytosol] + L-methionine-R-sulfoxide [cytosol] + phosphate [cytosol]
   Genes: unknown gene and Streptococcus_danieliae_NM51_B2_22.RAST.CDS.640 and (Streptococcus_danieliae_NM51_B2_22.RAST.CDS.638 or Streptococcus_danieliae_NM51_B2_22.RAST.CDS.637)

74. L-methionine transport via ABC system
   ATP [cytosol] + H2O [cytosol] + L-methionine [extracellular space] -> ADP [cytosol] + H+ [cytosol] + L-methionine [cytosol] + phosphate [cytosol]
   Genes: (Streptococcus_danieliae_NM51_B2_22.RAST.CDS.637 or Streptococcus_danieliae_NM51_B2_22.RAST.CDS.638) and Streptococcus_danieliae_NM51_B2_22.RAST.CDS.640 and unknown gene

75. Menaquinone secretion (menaquinone 7)
   Menaquinone 7 [extracellular space] -> Menaquinone 7 [cytosol]

76. mannitol transport via PEP:Pyr PTS
   D-Mannitol [extracellular space] + Phosphoenolpyruvate [cytosol] -> D-Mannitol 1-phosphate [cytosol] + Pyruvate [cytosol]
   Genes: Streptococcus_danieliae_NM51_B2_22.RAST.CDS.1778 and Streptococcus_danieliae_NM51_B2_22.RAST.CDS.1780 and unknown gene and Streptococcus_danieliae_NM51_B2_22.RAST.CDS.1399 and Streptococcus_danieliae_NM51_B2_22.RAST.CDS.1780

77. manganese transport via ABC system, EC 3.6.3.35
   ATP [cytosol] + H2O [cytosol] + Mn2+ [extracellular space] -> ADP [cytosol] + H+ [cytosol] + Mn2+ [cytosol] + phosphate [cytosol]
   Genes: Streptococcus_danieliae_NM51_B2_22.RAST.CDS.1119 and unknown genes and Streptococcus_danieliae_NM51_B2_22.RAST.CDS.1120

78. Nicotinic acid transport by proton symport reversible
   H+ [cytosol] + Nicotinate [cytosol] <-> H+ [extracellular space] + Nicotinate [extracellular space]

79. Sodium Proton Antiporter (H:Na Is 1:1)
   H+ [extracellular space] + Sodium [cytosol] <-> H+ [cytosol] + Sodium [extracellular space]
   Genes: Streptococcus_danieliae_NM51_B2_22.RAST.CDS.118 or (unknown gene and Streptococcus_danieliae_NM51_B2_22.RAST.CDS.118)

80. Transport of Ammonium ion, EC 3.2.1.18
   Ammonium [extracellular space] <-> Ammonium [cytosol]

81. O2 transport in via diffusion
   O2 [extracellular space] -> O2 [cytosol]

82. Octadecanoate transport via proton symport
   H+ [extracellular space] + octadecanoate (n-C18:0) [extracellular space] -> H+ [cytosol] + octadecanoate (n-C18:0) [cytosol]

83. Lead (Pb+2) ABC transporter
   ATP [cytosol] + H2O [cytosol] + Lead [cytosol] -> ADP [cytosol] + H+ [cytosol] + Lead [extracellular space] + phosphate [cytosol]
   Genes: Streptococcus_danieliae_NM51_B2_22.RAST.CDS.91

84. L-phenylalanine reversible transport via proton symport
   H+ [extracellular space] + L-phenylalanine [extracellular space] <-> H+ [cytosol] + L-phenylalanine [cytosol]

85. phosphate transport via ABC system, EC 3.6.3.27
   ATP [cytosol] + H2O [cytosol] + phosphate [extracellular space] -> ADP [cytosol] + H+ [cytosol] + 2 phosphate [cytosol]
   Genes: (Streptococcus_danieliae_NM51_B2_22.RAST.CDS.857 or Streptococcus_danieliae_NM51_B2_22.RAST.CDS.856) and Streptococcus_danieliae_NM51_B2_22.RAST.CDS.853 and Streptococcus_danieliae_NM51_B2_22.RAST.CDS.854 and Streptococcus_danieliae_NM51_B2_22.RAST.CDS.855

86. Pantothenate transport via ECF transporter
   ATP [cytosol] + H2O [cytosol] + (R)-Pantothenate [extracellular space] -> ADP [cytosol] + H+ [cytosol] + phosphate [cytosol] + (R)-Pantothenate [cytosol]

87. L-proline transport via ABC system
   ATP [cytosol] + H2O [cytosol] + L-proline [extracellular space] -> ADP [cytosol] + H+ [cytosol] + phosphate [cytosol] + L-proline [cytosol]
   Genes: Streptococcus_danieliae_NM51_B2_22.RAST.CDS.178

88. Putrescine-ABC transport, EC 3.6.3.31
   ATP [cytosol] + H2O [cytosol] + Putrescine [extracellular space] -> ADP [cytosol] + H+ [cytosol] + phosphate [cytosol] + Putrescine [cytosol]
   Genes: Streptococcus_danieliae_NM51_B2_22.RAST.CDS.755 and unknown genes and Streptococcus_danieliae_NM51_B2_22.RAST.CDS.758 and Streptococcus_danieliae_NM51_B2_22.RAST.CDS.756 and unknown gene and Streptococcus_danieliae_NM51_B2_22.RAST.CDS.757

89. raffinose transport via ABC system (import)
   ATP [cytosol] + H2O [cytosol] + Raffinose [extracellular space] -> ADP [cytosol] + H+ [cytosol] + phosphate [cytosol] + Raffinose [cytosol]

90. riboflavin transport in via proton symport reversible
   H+ [extracellular space] + Riboflavin [extracellular space] <-> H+ [cytosol] + Riboflavin [cytosol]
   Genes: Streptococcus_danieliae_NM51_B2_22.RAST.CDS.122

91. salicin transport via PEP:Pyr PTS
   Phosphoenolpyruvate [cytosol] + Salicin [extracellular space] -> Pyruvate [cytosol] + Salicin 6-phosphate [cytosol]
   Genes: (Streptococcus_danieliae_NM51_B2_22.RAST.CDS.364 or Streptococcus_danieliae_NM51_B2_22.RAST.CDS.1144) and (Streptococcus_danieliae_NM51_B2_22.RAST.CDS.364 or Streptococcus_danieliae_NM51_B2_22.RAST.CDS.1144) and Streptococcus_danieliae_NM51_B2_22.RAST.CDS.1399 and unknown gene and (Streptococcus_danieliae_NM51_B2_22.RAST.CDS.1144 or Streptococcus_danieliae_NM51_B2_22.RAST.CDS.364)

92. D sorbitol transport via PEPPyr PTS
   Phosphoenolpyruvate [cytosol] + D-glucitol [extracellular space] -> Pyruvate [cytosol] + D-Sorbitol 6-phosphate [cytosol]
   Genes: unknown gene and Streptococcus_danieliae_NM51_B2_22.RAST.CDS.1399 and unknown genes

93. sulfate transport in via proton symport
   H+ [extracellular space] + sulfate [extracellular space] <-> H+ [cytosol] + sulfate [cytosol]

94. spermidine transport via ABC system, EC 3.6.3.31
   ATP [cytosol] + H2O [cytosol] + Spermidine [extracellular space] -> ADP [cytosol] + H+ [cytosol] + phosphate [cytosol] + Spermidine [cytosol]
   Genes: Streptococcus_danieliae_NM51_B2_22.RAST.CDS.757 and unknown gene and Streptococcus_danieliae_NM51_B2_22.RAST.CDS.756 and unknown gene and Streptococcus_danieliae_NM51_B2_22.RAST.CDS.758 and unknown gene and Streptococcus_danieliae_NM51_B2_22.RAST.CDS.755

95. Succinate transport via diffusion
   Succinate [cytosol] <-> Succinate [extracellular space]

96. sucrose transport via PEP:Pyr PTS, EC 2.7.1.69
   Phosphoenolpyruvate [cytosol] + Sucrose [extracellular space] -> Pyruvate [cytosol] + Sucrose 6-phosphate [cytosol]
   Genes: (Streptococcus_danieliae_NM51_B2_22.RAST.CDS.770 or Streptococcus_danieliae_NM51_B2_22.RAST.CDS.765) and (Streptococcus_danieliae_NM51_B2_22.RAST.CDS.765 or Streptococcus_danieliae_NM51_B2_22.RAST.CDS.770) and Streptococcus_danieliae_NM51_B2_22.RAST.CDS.1399 and unknown gene

97. Thiamine Transport in via Proton Antiport
   H+ [cytosol] + Thiamin [extracellular space] <-> H+ [extracellular space] + Thiamin [cytosol]

98. L-threonine reversible transport via proton symport
   H+ [extracellular space] + L-threonine [extracellular space] <-> H+ [cytosol] + L-threonine [cytosol]

99. trehalose transport via PEP:Pyr PTS, EC 2.7.1.69
   Phosphoenolpyruvate [cytosol] + Trehalose [extracellular space] -> Pyruvate [cytosol] + alpha,alpha-Trehalose 6-phosphate [cytosol]
   Genes: Streptococcus_danieliae_NM51_B2_22.RAST.CDS.1238 and Streptococcus_danieliae_NM51_B2_22.RAST.CDS.1238 and Streptococcus_danieliae_NM51_B2_22.RAST.CDS.1399 and unknown gene

100. L-tryptophan reversible transport via proton symport
   H+ [extracellular space] + L-tryptophan [extracellular space] <-> H+ [cytosol] + L-tryptophan [cytosol]

101. L-tyrosine reversible transport via proton symport
   H+ [extracellular space] + L-tyrosine [extracellular space] <-> H+ [cytosol] + L-tyrosine [cytosol]

102. uracil transport in via proton symport reversible
   H+ [extracellular space] + uracil [extracellular space] <-> H+ [cytosol] + uracil [cytosol]
   Genes: Streptococcus_danieliae_NM51_B2_22.RAST.CDS.1428

103. L-valine transport via ABC system
   ATP [cytosol] + H2O [cytosol] + L-valine [extracellular space] -> ADP [cytosol] + H+ [cytosol] + phosphate [cytosol] + L-valine [cytosol]
   Genes: Streptococcus_danieliae_NM51_B2_22.RAST.CDS.465 or Streptococcus_danieliae_NM51_B2_22.RAST.CDS.463 or Streptococcus_danieliae_NM51_B2_22.RAST.CDS.464 or Streptococcus_danieliae_NM51_B2_22.RAST.CDS.462

104. L-valine reversible transport via proton symport
   H+ [extracellular space] + L-valine [extracellular space] <-> H+ [cytosol] + L-valine [cytosol]
   Genes: Streptococcus_danieliae_NM51_B2_22.RAST.CDS.523

105. Major Facilitator(MFS) TCDB:2.A.1.14.6
   Chloride [extracellular space] <-> Chloride [cytosol]

106. Copper transport via ABC system, EC 3.6.3.4
   ATP [cytosol] + Cu2+ [extracellular space] + H2O [cytosol] -> ADP [cytosol] + Cu2+ [cytosol] + H+ [cytosol] + phosphate [cytosol]
   Genes: Streptococcus_danieliae_NM51_B2_22.RAST.CDS.91

107. Copper export via ATPase, EC 3.6.3, 3.6.3.4
   ATP [cytosol] + Cu2+ [cytosol] + H2O [cytosol] -> ADP [cytosol] + Cu2+ [extracellular space] + H+ [cytosol] + phosphate [cytosol]
   Genes: Streptococcus_danieliae_NM51_B2_22.RAST.CDS.91

108. magnesium transport via ABC system, EC 3.6.3.2
   ATP [cytosol] + H2O [cytosol] + magnesium [extracellular space] -> ADP [cytosol] + H+ [cytosol] + magnesium [cytosol] + phosphate [cytosol]

109. magnesium transport in/out via permease (no H+)
   magnesium [cytosol] <-> magnesium [extracellular space]
   Genes: Streptococcus_danieliae_NM51_B2_22.RAST.CDS.1672

Genes: Streptococcus_danieliae_NM51_B2_22.RAST.CDS.1399, Streptococcus_danieliae_NM51_B2_22.RAST.CDS.378, Streptococcus_danieliae_NM51_B2_22.RAST.CDS.1507, Streptococcus_danieliae_NM51_B2_22.RAST.CDS.1505, Streptococcus_danieliae_NM51_B2_22.RAST.CDS.380, Streptococcus_danieliae_NM51_B2_22.RAST.CDS.1506, Streptococcus_danieliae_NM51_B2_22.RAST.CDS.379, Streptococcus_danieliae_NM51_B2_22.RAST.CDS.1503, Streptococcus_danieliae_NM51_B2_22.RAST.CDS.382, Streptococcus_danieliae_NM51_B2_22.RAST.CDS.1734, Streptococcus_danieliae_NM51_B2_22.RAST.CDS.364, Streptococcus_danieliae_NM51_B2_22.RAST.CDS.1144, Streptococcus_danieliae_NM51_B2_22.RAST.CDS.1374, Streptococcus_danieliae_NM51_B2_22.RAST.CDS.91, Streptococcus_danieliae_NM51_B2_22.RAST.CDS.600, Streptococcus_danieliae_NM51_B2_22.RAST.CDS.1672, Streptococcus_danieliae_NM51_B2_22.RAST.CDS.636, Streptococcus_danieliae_NM51_B2_22.RAST.CDS.569, Streptococcus_danieliae_NM51_B2_22.RAST.CDS.743, Streptococcus_danieliae_NM51_B2_22.RAST.CDS.683, Streptococcus_danieliae_NM51_B2_22.RAST.CDS.150, Streptococcus_danieliae_NM51_B2_22.RAST.CDS.1694, Streptococcus_danieliae_NM51_B2_22.RAST.CDS.314, Streptococcus_danieliae_NM51_B2_22.RAST.CDS.1695, Streptococcus_danieliae_NM51_B2_22.RAST.CDS.178, Streptococcus_danieliae_NM51_B2_22.RAST.CDS.1418, Streptococcus_danieliae_NM51_B2_22.RAST.CDS.465, Streptococcus_danieliae_NM51_B2_22.RAST.CDS.463, Streptococcus_danieliae_NM51_B2_22.RAST.CDS.464, Streptococcus_danieliae_NM51_B2_22.RAST.CDS.462, Streptococcus_danieliae_NM51_B2_22.RAST.CDS.523, Streptococcus_danieliae_NM51_B2_22.RAST.CDS.1343, Streptococcus_danieliae_NM51_B2_22.RAST.CDS.1342, Streptococcus_danieliae_NM51_B2_22.RAST.CDS.461, Streptococcus_danieliae_NM51_B2_22.RAST.CDS.1473, Streptococcus_danieliae_NM51_B2_22.RAST.CDS.1474, Streptococcus_danieliae_NM51_B2_22.RAST.CDS.1470, Streptococcus_danieliae_NM51_B2_22.RAST.CDS.1472, Streptococcus_danieliae_NM51_B2_22.RAST.CDS.1389, Streptococcus_danieliae_NM51_B2_22.RAST.CDS.1388, Streptococcus_danieliae_NM51_B2_22.RAST.CDS.1387, Streptococcus_danieliae_NM51_B2_22.RAST.CDS.640, Streptococcus_danieliae_NM51_B2_22.RAST.CDS.637, Streptococcus_danieliae_NM51_B2_22.RAST.CDS.638, Streptococcus_danieliae_NM51_B2_22.RAST.CDS.1778, Streptococcus_danieliae_NM51_B2_22.RAST.CDS.1780, Streptococcus_danieliae_NM51_B2_22.RAST.CDS.1119, Streptococcus_danieliae_NM51_B2_22.RAST.CDS.1120, Streptococcus_danieliae_NM51_B2_22.RAST.CDS.118, Streptococcus_danieliae_NM51_B2_22.RAST.CDS.857, Streptococcus_danieliae_NM51_B2_22.RAST.CDS.856, Streptococcus_danieliae_NM51_B2_22.RAST.CDS.853, Streptococcus_danieliae_NM51_B2_22.RAST.CDS.854, Streptococcus_danieliae_NM51_B2_22.RAST.CDS.855, Streptococcus_danieliae_NM51_B2_22.RAST.CDS.755, Streptococcus_danieliae_NM51_B2_22.RAST.CDS.758, Streptococcus_danieliae_NM51_B2_22.RAST.CDS.756, Streptococcus_danieliae_NM51_B2_22.RAST.CDS.757, Streptococcus_danieliae_NM51_B2_22.RAST.CDS.122, Streptococcus_danieliae_NM51_B2_22.RAST.CDS.770, Streptococcus_danieliae_NM51_B2_22.RAST.CDS.765, Streptococcus_danieliae_NM51_B2_22.RAST.CDS.1238, Streptococcus_danieliae_NM51_B2_22.RAST.CDS.1428, Streptococcus_danieliae_NM51_B2_22.RAST.CDS.893, Streptococcus_danieliae_NM51_B2_22.RAST.CDS.894

Subsystem: Transport, extracellular